L-phenylalanine biosynthesis in Carboxydocella thermautotrophica DSM 16521

Class: Amino-acid biosynthesis. Proteins placed by automatic annotation (unreviewed entries).

Sub-pathway: phenylpyruvate from prephenate
Step 1 of 1: prephenate dehydratase (EC 4.2.1.51). Genes: SAMN02745885_01413 (A0A1T4PVD4)
  prephenate + H(+) = 3-phenylpyruvate + CO2 + H2O [RHEA:21648]
